Pathway: Methane metabolism - Acinetobacter faecalis ANC 7201
KEGG pathway afal00680
Organism: Acinetobacter faecalis ANC 7201
The steps and any description are KEGG's general ones. This genome's genes are matched to them by orthology.
Only part of this genome's gene assignments is listed here.
Class: Metabolism > Energy metabolism

[Reactions]
* Phosphoenolpyruvate => Oxaloacetate. Orthophosphate + Oxaloacetate <=> H2O + Phosphoenolpyruvate + CO2 (R00345, EC 4.1.1.31). Catalysed by phosphoenolpyruvate carboxylase: ppc (P3S51_00155).
* Acetate <=> Acetyl-CoA. ATP + Acetate + CoA <=> AMP + Diphosphate + Acetyl-CoA (R00235, EC 6.2.1.1). Catalysed by acetyl-CoA synthetase: acs (P3S51_12295).
* O-Phospho-L-serine => L-Serine. O-Phospho-L-serine + H2O <=> L-Serine + Orthophosphate (R00582, EC 3.1.3.3). Catalysed by phosphoserine phosphatase: serB (P3S51_12640).
